PpGpp biosynthesis in Rothia dentocariosa

Class: Purine metabolism. Proteins placed by automatic annotation (unreviewed entries).

Sub-pathway: ppGpp from GTP
Step 1 of 2: GTP diphosphokinase (EC 2.7.6.5). Genes: CRM92_01990 (A0A2A8D7H9)
  GTP + ATP = guanosine 3'-diphosphate 5'-triphosphate + AMP [RHEA:22088]
